XMP biosynthesis via de novo pathway in Kribbella solani

Class: Purine metabolism. Proteins placed by automatic annotation (unreviewed entries).

Sub-pathway: XMP from IMP
Step 1 of 1: IMP dehydrogenase (EC 1.1.1.205). Genes: guaB (HDA44_006379, A0A841E6Y6)
  IMP + NAD(+) + H2O = XMP + NADH + H(+) [RHEA:11708]
